DNA replication in Trypanosoma cruzi marinkellei

Class: Genetic information processing. Proteins placed by automatic annotation (unreviewed entries).

Member: ribonucleoside-diphosphate reductase (EC 1.17.4.1). Genes: MOQ_001297 (K2NU39)
  a 2'-deoxyribonucleoside 5'-diphosphate + [thioredoxin]-disulfide + H2O = a ribonucleoside 5'-diphosphate + [thioredoxin]-dithiol [RHEA:23252]
